# Predicted complex EXOC1-EXOC2-EXOC3-EXOC5 and others
Organism: Homo sapiens
Complex Portal accession: CPX-16987

Components:
EXOC5 (Exocyst complex component 5, UniProt O00471)
EXOC3 (Exocyst complex component 3, UniProt O60645)
IL1R2 (Interleukin-1 receptor type 2, UniProt P27930)
PRR30 (Proline-rich protein 30, UniProt Q53SZ7)
EXOC8 (Exocyst complex component 8, UniProt Q8IYI6)
EXOC6 (Exocyst complex component 6, UniProt Q8TAG9)
EXOC2 (Exocyst complex component 2, UniProt Q96KP1)
EXOC1 (Exocyst complex component 1, UniProt Q9NV70)
EXOC7 (Exocyst complex component 7, UniProt Q9UPT5)
EXOC6B (Exocyst complex component 6B, UniProt Q9Y2D4)

hu.MAP: huMAP3_07009.1
Evidence: machine learning method evidence used in automatic assertion (ECO:0008004)